Protein lipoylation via endogenous pathway in Aspergillus rambellii

Class: Protein modification. Proteins placed by automatic annotation (unreviewed entries).

Sub-pathway: protein N(6)-(lipoyl)lysine from octanoyl-[acyl-carrier-protein]
Step 1 of 2: lipoyl(octanoyl) transferase (EC 2.3.1.181). Genes: ARAM_000418 (A0A0F8U9S5)
  octanoyl-[ACP] + L-lysyl-[protein] = N(6)-octanoyl-L-lysyl-[protein] + holo-[ACP] + H(+) [RHEA:17665]
Step 2 of 2: lipoyl synthase (EC 2.8.1.8). Genes: ARAM_000407 (A0A0F8WYS5)
  [[Fe-S] cluster scaffold protein carrying a second [4Fe-4S](2+) cluster] + N(6)-octanoyl-L-lysyl-[protein] + 2 oxidized [2Fe-2S]-[ferredoxin] + 2 S-adenosyl-L-methionine + 4 H(+) = [[Fe-S] cluster scaffold protein] + N(6)-[(R)-dihydrolipoyl]-L-lysyl-[protein] + 4 Fe(3+) + 2 hydrogen sulfide + 2 5'-deoxyadenosine + 2 L-methionine + 2 reduced [2Fe-2S]-[ferredoxin] [RHEA:16585]
